EMBL GEMs Micromonospora auratinigra DSM 44815: Murein Biosynthesis
Organism: Micromonospora auratinigra DSM 44815
10 reactions and 7 genes.
The model file names no subsystems; reactions are grouped by the subsystem or pathway that their identifiers have in BiGG, VMH, KEGG or MetaCyc, so a group may be only a fragment of its pathway.

- H2O + Two linked disacharide pentapeptide and tripeptide murein units (uncrosslinked, middle of chain) => D-Alanine + Two linked disacharide tetrapeptide and tripeptide murein units (uncrosslinked, middle of chain) in the periplasm. Murein D,D-carboxypeptidase (murein5p3p) (periplasm) (EC 3.4.16.4), encoded by WP_091667014.1 or WP_091671194.1.
- 2 Undecaprenyl-diphospho-N-acetylmuramoyl-(N-acetylglucosamine)-L-ala-D-glu-meso-2,6-diaminopimeloyl-D-ala-D-ala [cytosol] => 2 H+ [cytosol] + 2 Undecaprenyl diphosphate [cytosol] + Two linked disacharide pentapeptide murein units (uncrosslinked, middle of chain) [periplasm]. Murein polymerizing transglycosylase, encoded by WP_091663003.1 or WP_091663810.1 or WP_091667102.1 or (WP_091667102.1 and WP_091667507.1).
- Two linked disacharide pentapeptide murein units (uncrosslinked, middle of chain) => D-Alanine + Two disacharide linked murein units, pentapeptide crosslinked tetrapeptide (A2pm->D-ala) (middle of chain) in the periplasm. Murein crosslinking transpeptidase 1A:(A2pm->D-ala) (periplasm), encoded by WP_091667102.1 or WP_091667727.1.
- H2O + Two disacharide linked murein units, pentapeptide crosslinked tetrapeptide (A2pm->D-ala) (middle of chain) => D-Alanine + Two disacharide linked murein units, tetrapeptide corsslinked tetrapeptide (A2pm->D-ala) (middle of chain) in the periplasm. Murein D,D-carboxypeptidase (murein5px4p) (periplasm) (EC 3.4.16.4), encoded by WP_091667014.1 or WP_091671194.1.
- Two linked disacharide pentapeptide murein units (uncrosslinked, middle of chain) => D-Alanyl-D-alanine + Two disacharide linked murein units, pentapeptide corsslinked tripeptide (A2pm->A2pm) (middle of chain) in the periplasm. Murein crosslinking transpeptidase 1B:(A2pm->A2pm) (periplasm), encoded by WP_091667102.1 or WP_091667727.1.
- H2O + Two linked disacharide pentapeptide murein units (uncrosslinked, middle of chain) => D-Alanine + Two linked disacharide pentapeptide and tetrapeptide murein units (uncrosslinked, middle of chain) in the periplasm. Murein D,D-carboxypeptidase (murein5p5p) (periplasm) (EC 3.4.16.4), encoded by WP_091667014.1 or WP_091671194.1.
- H2O + Two linked disacharide pentapeptide and tetrapeptide murein units (uncrosslinked, middle of chain) => D-Alanine + Two linked disacharide tetrapeptide murein units (uncrosslinked, middle of chain) in the periplasm. Murein D,D-carboxypeptidase (murein5p4p) (periplasm) (EC 3.4.16.4), encoded by WP_091667014.1 or WP_091671194.1.
- Undecaprenyl-diphospho-N-acetylmuramoyl-(N-acetylglucosamine)-L-ala-D-glu-meso-2,6-diaminopimeloyl-D-ala-D-ala [cytosol] + Two linked disacharide pentapeptide murein units (uncrosslinked, middle of chain) [periplasm] => H+ [cytosol] + Undecaprenyl diphosphate [cytosol] + Three linked disacharide pentapeptide murein units (uncrosslinked, middle of chain) [periplasm]. Murein polymerizing transglycosylase 2 (three linked units), encoded by WP_091667102.1 or (WP_091667102.1 and WP_091667507.1).
- Three linked disacharide pentapeptide murein units (uncrosslinked, middle of chain) => 2 D-Alanine + Three disacharide linked murein units (pentapeptide crosslinked tetrapeptide (A2pm->D-ala) tetrapeptide corsslinked tetrapeptide (A2pm->D-ala)) (middle of chain) in the periplasm. Murein crosslinking transpeptidase 1A:(A2pm->D-ala) (periplasm), encoded by WP_091667102.1 or WP_091667727.1.
- H2O + Three disacharide linked murein units (pentapeptide crosslinked tetrapeptide (A2pm->D-ala) tetrapeptide corsslinked tetrapeptide (A2pm->D-ala)) (middle of chain) => D-Alanine + Three disacharide linked murein units (tetrapeptide crosslinked tetrapeptide (A2pm->D-ala) & tetrapeptide corsslinked tetrapeptide (A2pm->D-ala)) (middle of chain) in the periplasm. Murein D,D-carboxypeptidase (murein5px4px4p) (periplasm) (EC 3.4.16.4), encoded by WP_091667014.1 or WP_091671194.1.

Genes: WP_091667102.1, WP_091667727.1, WP_091667014.1, WP_091671194.1, WP_091663003.1, WP_091663810.1, WP_091667507.1